Oxidative Phosphorylation in Caulobacter henricii CB4
Subsystem of EMBL GEMs Caulobacter henricii CB4, a genome-scale metabolic model of Caulobacter henricii CB4. It holds 19 reactions and 20 genes.
The model file names no subsystems; reactions are grouped by the subsystem or pathway that their identifiers have in BiGG, VMH, KEGG or MetaCyc, so a group may be only a fragment of its pathway.

reaction | equation | compartment | EC | gene rule | PMID
Cytochrome oxidase bd (ubiquinol-8: 2 protons) | 2 H+ [cytosol] + 0.5 O2 [cytosol] + Ubiquinol-8 [cytosol] => H2O [cytosol] + Ubiquinone-8 [cytosol] + 2 H+ [extracellular space] | several | - | WP_062144088.1 and WP_062144091.1 | -
Cytochrome oxidase bd (ubiquinol-8: 2 protons) (periplasm) | 2 H+ [cytosol] + 0.5 O2 [cytosol] + Ubiquinol-8 [cytosol] => H2O [cytosol] + Ubiquinone-8 [cytosol] + 2 H+ [periplasm] | several | - | WP_062144088.1 and WP_062144091.1 | -
Glucose dehydrogenase (ubiquinone-8 as acceptor) (periplasm) | Ubiquinone-8 [cytosol] + D-Glucose [periplasm] + H2O [periplasm] => Ubiquinol-8 [cytosol] + D-Gluconate [periplasm] + H+ [periplasm] | several | - | WP_062148146.1 or WP_062148438.1 | -
L-Lactate dehydrogenase (ubiquinone) | L-Lactate + Ubiquinone-8 => Pyruvate + Ubiquinol-8 | cytosol | 1.1.2.3 | WP_062151301.1 | -
NADH dehydrogenase (ubiquinone-8 ) | H+ + NADH + Ubiquinone-8 => NAD+ + Ubiquinol-8 | cytosol | - | WP_084745687.1 | -
NADH dehydrogenase (demethylmenaquinone-8 & 0 protons) | 2-Demethylmenaquinone 8 + H+ + NADH => 2-Demethylmenaquinol 8 + NAD+ | cytosol | - | WP_084745687.1 | -
NADPH Quinone Reductase (Ubiquinone-8) | H+ + NADPH + Ubiquinone-8 => NADP+ + Ubiquinol-8 | cytosol | - | WP_062146903.1 or WP_062150882.1 | -
NAD transhydrogenase | NAD+ + NADPH => NADH + NADP+ | cytosol | 1.6.1.3 | WP_062149595.1 and WP_062151752.1 | -
QRr | H+ + NADPH + Ubiquinone => NADP+ + Ubiquinol | cytosol | - | WP_062149535.1 | -
NAD(P) transhydrogenase | NADH [cytosol] + NADP+ [cytosol] + 2 H+ [extracellular space] => 2 H+ [cytosol] + NAD+ [cytosol] + NADPH [cytosol] | several | 1.6.1.1 | WP_062149595.1 and WP_062151752.1 | -
NAD(P) transhydrogenase (periplasm) | NADH [cytosol] + NADP+ [cytosol] + 2 H+ [periplasm] => 2 H+ [cytosol] + NAD+ [cytosol] + NADPH [cytosol] | several | 1.6.1.1 | WP_062149595.1 and WP_062151752.1 | -
Thioredoxin reductase (NADPH) | H+ + NADPH + Oxidized thioredoxin => NADP+ + Reduced thioredoxin | cytosol | 1.8.1.9 | WP_062145804.1 or WP_062148867.1 or WP_062150812.1 or (WP_062142793.1 and WP_062148867.1) or (WP_062145804.1 and WP_062148867.1) | -
CYO1a | 2 H+ [cytosol] + 2 Ferricytochrome c [cytosol] + Ubiquinol [cytosol] => 2 H+ [extracellular space] + 2 Ferrocytochrome c C42H53FeN8O6S2 [cytosol] + Ubiquinone [cytosol] | several | - | - | -
CYO1b | 0.5 O2 + 2 Ferrocytochrome c C42H53FeN8O6S2 => H2O + 2 Ferricytochrome c | cytosol | - | WP_062143129.1 and WP_062143134.1 and WP_062143137.1 and WP_062151142.1 | -
Cytochrome oxidase bd (menaquinol-8: 2 protons) (periplasm) | 2 H+ [cytosol] + Menaquinol 8 [cytosol] + 0.5 O2 [cytosol] => H2O [cytosol] + Menaquinone 8 [cytosol] + 2 H+ [periplasm] | several | - | WP_062144088.1 and WP_062144091.1 | -
L-Lactate dehydrogenase (menaquinone) | L-Lactate + Menaquinone 8 => Menaquinol 8 + Pyruvate | cytosol | 1.1.2.3 | WP_062151301.1 | -
Tetrathionate Dehydrogenase menaquinone 8  periplasm | Menaquinol 8 [cytosol] + Tetrathionate [periplasm] => Menaquinone 8 [cytosol] + 2 H+ [periplasm] + 2 Thiosulfate [periplasm] | several | - | - | -
NADH dehydrogenase (menaquinone-8 & 0 protons) | H+ + Menaquinone 8 + NADH => Menaquinol 8 + NAD+ | cytosol | - | WP_062146597.1 or WP_084745687.1 | -
NADPH Quinone Reductase (Menaquinone-8) | H+ + Menaquinone 8 + NADPH => Menaquinol 8 + NADP+ | cytosol | - | WP_062146597.1 | -

Genes: WP_062143129.1, WP_062143134.1, WP_062143137.1, WP_062151142.1, WP_062144088.1, WP_062144091.1, WP_062148146.1, WP_062148438.1, WP_062151301.1, WP_062146597.1, WP_084745687.1, WP_062146903.1, WP_062150882.1, WP_062149595.1, WP_062151752.1, WP_062149535.1, WP_062145804.1, WP_062148867.1, WP_062150812.1, WP_062142793.1